D-ribose degradation in Mycolicibacterium celeriflavum

Class: Carbohydrate metabolism. Proteins placed by automatic annotation (unreviewed entries).

Sub-pathway: D-ribose 5-phosphate from beta-D-ribopyranose
Step 2 of 2: ribokinase (EC 2.7.1.15). Genes: rbsK (MCEL_01970, A0A7I7RBH9)
  D-ribose + ATP = D-ribose 5-phosphate + ADP + H(+) [RHEA:13697]
